L-cysteine biosynthesis in Sphingomonas jinjuensis

Class: Amino-acid biosynthesis. Proteins placed by automatic annotation (unreviewed entries).

Sub-pathway: L-cysteine from L-serine
Step 2 of 2: cysteine synthase (EC 2.5.1.47). Genes: GGQ80_002159 (A0A840F985)
  O-acetyl-L-serine + hydrogen sulfide = L-cysteine + acetate [RHEA:14829]
